# Pathogenic Escherichia coli infection - Serratia marcescens WW4
KEGG pathway smw05130
Organism: Serratia marcescens WW4 (Prokaryotes > Bacteria > Enterobacteria > Serratia)
The steps and any description are KEGG's general ones. This genome's genes are matched to them by orthology.
Class: Human Diseases > Infectious disease: bacterial

Enteropathogenic E. coli (EPEC) and enterohemorrhagic E. coli (EHEC) are closely related pathogenic strains of Escherichia coli. The hallmark of EPEC/EHEC infections is induction of attaching and effacing (A/E) lesions that damage intestinal epithelial cells. The capacity to form A/E lesions is encoded mainly by the locus of enterocyte effacement (LEE) pathogenicity island. Tir, Map, EspF, EspG are known LEE-encoded effector proteins secreted via the type III secretion system, which is also LEE-encoded, into the host cell. EPEC and EHEC Tir's link the extracellular bacterium to the cell cytoskeleton. Map and EspF are involved in mitochondrion membrane permeabilization. EspG interacts with tubulins and stimulates microtubule destabilization. LEE-encoded adhesin or intimin (Eae) is exported via the general secretory pathway to the periplasm, where it is inserted into the outer membrane. In addition to Tir, two potential host cell-carried intimin receptors, beta1 integrin (ITGB1) and nucleolin (NCL), have so far been identified. The distinguishing feature of EHEC is the elaboration of Shiga-like toxin (Stx). Stx cleaves ribosomal RNA, thereby disrupting protein synthesis and killing the intoxicated epithelial or endothelial cells.

Genes:
gapA (SMWW4_v1c27410): glyceraldehyde-3-phosphate dehydrogenase [K00134; EC 1.2.1.12]
SMWW4_v1c31680: glyceraldehyde-3-phosphate dehydrogenase [K00134; EC 1.2.1.12]
